EMBL GEMs Pedosphaera parvula Ellin514: Carbohydrates and related molecules
Organism: Pedosphaera parvula Ellin514
9 reactions and 5 genes.
The model file names no subsystems; reactions are grouped by the subsystem or pathway that their identifiers have in BiGG, VMH, KEGG or MetaCyc, so a group may be only a fragment of its pathway.

reaction | equation | compartment | EC | gene rule | PMID
Aldehyde dehydrogenase  propanal  NAD | H2O + NAD+ + Propanal -> 2 H+ + NADH + Propionate (n-C3:0) | cytosol | - | WP_007416618.1 | -
Aldehyde dehydrogenase  aminoacetaldehyde  NAD | H2O + NAD+ + Aminoacetaldehyde -> Glycine + H+ + NADH | cytosol | - | WP_007416618.1 | -
Aldehyde dehydrogenase  hexanal  NAD | H2O + NAD+ + Hexanal -> 2 H+ + Hexanoate (n-C6:0) + NADH | cytosol | 1.2.1.3, 1.2.1.36, 1.2.1.48 | WP_007416618.1 | -
Glyoxalate carboligase | 2 Glyoxylate + H+ -> CO2 + 2 Hydroxy 3 oxopropanoate | cytosol | 4.1.1.47 | WP_007413054.1 | -
2 hydroxy 3 oxopropionate reductase  NAD | (R)-Glycerate + NAD+ <-> H+ + NADH + 2 Hydroxy 3 oxopropanoate | cytosol | 1.1.1, 1.1.1.60 | - | -
Inositol catabolic reactions  lumped | ATP + 2-Inosose -> ADP + Dihydroxyacetone phosphate + 2 H+ + Malonate semialdehyde | cytosol | - | - | -
Alpha N arabinofuranosidase | 3 H2O + Alpha L Arabinan -> 3 L-Arabinose | extracellular space | - | WP_007413004.1 or WP_050785785.1 | -
Methyl cis aconitase | 2-Methylcitrate <-> Methylisocitrate | cytosol | - | WP_007416577.1 | -
B phosphoglucomutase | Beta D glucose 6 phosphate <-> Beta D Glucose 1 phosphate | cytosol | 5.4.2.6 | - | -

Genes: WP_007416618.1, WP_007413054.1, WP_007413004.1, WP_050785785.1, WP_007416577.1